Protein modification > phosphorylation > TKL protein kinase superfamily > protein kinase (PERK)
Oryza brachyantha, MapMan bin assignment (PLAZA 5.0)

Identifier: 18.4.1.22
Parent bin: Protein modification > phosphorylation > TKL protein kinase superfamily

Genes assigned to this bin (12):
- LOC102703776 (proline-rich receptor-like protein kinase PERK1)
- LOC102704704 (proline-rich receptor-like protein kinase PERK8)
- LOC102706331 (proline-rich receptor-like protein kinase PERK9)
- LOC102710818 (proline-rich receptor-like protein kinase PERK8)
- LOC102721789 (proline-rich receptor-like protein kinase PERK1)
- LOC102722545 (proline-rich receptor-like protein kinase PERK12)
- OB01G39930
- OB03G19300
- OB03G22130
- OB03G42920
- OB05G30360
- OB06G23350
